One subsystem of Path2Models BMID000000142614, a genome-scale metabolic model of Cryptococcus gattii serotype B (strain WM276 / ATCC MYA-4071): 17 reactions and 17 genes.
The model assigns no subsystems; reactions are grouped by the KEGG pathway of their KEGG reaction, so a group may be only a fragment of its pathway. Arrows are two-way because the pipeline did not curate directions.

reaction | equation | compartment | EC | gene rule | PMID
acetyl-CoA:acetoacetyl-CoA C-acetyltransferase (thioester-hydrolysing, carboxymethyl-forming) | H(+) + CoA + (3S)-3-hydroxy-3-methylglutaryl-CoA(5-) <-> acetoacetyl-CoA(4-) + H2O + acetyl-CoA(4-) | intracellular | 2.3.3.10, 4.1.3.5 | CGB_C7400W or CGB_G3140C | -
Acetyl-CoA:acetyl-CoA C-acetyltransferase | CoA + acetoacetyl-CoA(4-) <-> 2 acetyl-CoA(4-) | intracellular | 2.3.1.16, 2.3.1.9 | CGB_C7600W | -
(R)-Mevalonate:NADP+ oxidoreductase (CoA acylating) | 2 H(+) + (3S)-3-hydroxy-3-methylglutaryl-CoA(5-) + 2 NADPH <-> CoA + (R)-mevalonate + 2 NADP(+) | intracellular | 1.1.1.34 | CGB_F0040W | -
(R)-Mevalonate:NAD+ oxidoreductase (CoA-acetylating) | 2 H(+) + 2 NADH(2-) + (3S)-3-hydroxy-3-methylglutaryl-CoA(5-) <-> CoA + (R)-mevalonate + 2 NAD(+) | intracellular | 1.1.1.88 | CGB_F0040W | -
Isopentenyl-diphosphate delta3-delta2-isomerase | Dimethylallyl diphosphate <-> Isopentenyl diphosphate | intracellular | 5.3.3.2 | CGB_B2860C | -
ATP:(R)-5-diphosphomevalonate carboxy-lyase (adding ATP; isopentenyl-diphosphate-forming) | H(+) + CO(2) + ADP + Isopentenyl diphosphate + phosphate <-> ATP + (R)-Mevalonate-5-diphosphate | intracellular | 4.1.1.33 | CGB_D2120W | -
ATP:(R)-5-phosphomevalonate phosphotransferase | (R)-Mevalonate-5-diphosphate + ADP <-> H(+) + ATP + (R)-5-phosphonatomevalonate(3-) | intracellular | 2.7.4.2 | CGB_M0070W | -
GPPSYN-RXN | Dimethylallyl diphosphate + Isopentenyl diphosphate <-> Geranyl diphosphate + diphosphate(3-) | intracellular | 2.5.1.1, 2.5.1.10, 2.5.1.29 | CGB_E6090C or CGB_H0490C | -
Geranyl-diphosphate:isopentenyl-diphosphate geranyltrans-transferase | Geranyl diphosphate + Isopentenyl diphosphate <-> diphosphate(3-) + Farnesyl diphosphate | intracellular | 2.5.1.1, 2.5.1.10, 2.5.1.29 | CGB_E6090C or CGB_H0490C | -
trans,trans-Farnesyl-diphosphate:isopentenyl-diphosphate farnesyltranstransferase | Farnesyl diphosphate + Isopentenyl diphosphate <-> diphosphate(3-) + Geranylgeranyl diphosphate | intracellular | 2.5.1.29 | CGB_H0490C | -
geranylgeranyl-diphosphate:isopentenyl-diphosphate transferase (adding 2 isopentenyl units) | Geranylgeranyl diphosphate + 2 Isopentenyl diphosphate <-> all-trans-Hexaprenyl diphosphate + 2 diphosphate(3-) | intracellular | 2.5.1.82 | CGB_H2490W | -
(2E,6E)-farnesyl-diphosphate:isopentenyl-diphosphate farnesyltranstransferase (adding 3 isopentenyl units) | Farnesyl diphosphate + 3 Isopentenyl diphosphate <-> all-trans-Hexaprenyl diphosphate + 3 diphosphate(3-) | intracellular | 2.5.1.83 | CGB_H2490W | -
(2E,6E)-farnesyl-diphosphate:isopentenyl-diphosphate cistransferase (adding 10-55 isopentenyl units) | Farnesyl diphosphate + Isopentenyl diphosphate <-> diphosphate(3-) + Dehydrodolichol diphosphate | intracellular | 2.5.1.87 | CGB_D6120C | -
farnesyl-diphosphate:protein-cysteine farnesyltransferase | Farnesyl diphosphate + Protein-cysteine <-> diphosphate(3-) + S-Farnesyl protein | intracellular | 2.5.1.58 | CGB_E4110W or CGB_F3420C | -
CAAX protease | H2O + S-Farnesyl protein <-> a peptide + Protein C-terminal S-farnesyl-L-cysteine | intracellular | 3.4.22.-, 3.4.24.84 | CGB_K0490W or CGB_I2160W | -
S-Adenosyl-L-methionine:protein-C-terminal-S-farnesyl-L-cysteine O-methyltransferase | S-adenosyl-L-homocysteine + Protein C-terminal S-farnesyl-L-cysteine methyl ester <-> S-adenosyl-L-methionine + Protein C-terminal S-farnesyl-L-cysteine | intracellular | 2.1.1.100 | CGB_C1560W | -
S-(2E,6E)-farnesyl-L-cysteine oxidase | H2O + dioxygen + S-(2E,6E)-farnesyl-L-cysteine <-> (2E,6E)-farnesal + hydrogen peroxide + L-cysteine zwitterion | intracellular | 1.8.3.5, 1.8.3.6 | CGB_K2060C | -

Genes: CGB_C7600W, CGB_C7400W, CGB_G3140C, CGB_F0040W, CGB_B2860C, CGB_D2120W, CGB_M0070W, CGB_E6090C, CGB_H0490C, CGB_D6120C, CGB_H2490W, CGB_E4110W, CGB_F3420C, CGB_K0490W, CGB_I2160W, CGB_C1560W, CGB_K2060C

Subsystem: Terpenoid backbone biosynthesis